# Ascorbate and aldarate metabolism - Novosphingobium pentaromativorans
KEGG pathway npn00053
Organism: Novosphingobium pentaromativorans (Prokaryotes > Bacteria > Alphaproteobacteria > Novosphingobium)
Genes are placed on KEGG's reference pathway by orthology. The organism may not use every step.
Class: Metabolism > Carbohydrate metabolism

## UDP-GlcA/GalA biosynthesis, UDP-Glc => UDP-GlcA => UDP-GalA (module M00999, complete in this genome)
1) UDP-glucose => UDP-glucuronate. UDP-glucose + H2O + 2 NAD+ <=> UDP-glucuronate + 2 NADH + 2 H+ (R00286, EC 1.1.1.22). Catalysed by UDPglucose 6-dehydrogenase: JI59_14565.
2) UDP-glucuronate <=> UDP-D-galacturonate (R01385, EC 5.1.3.6). Catalysed by UDP-glucuronate 4-epimerase: JI59_14705.

## Further reactions
- L-Gulonate <=> L-Gulono-1,4-lactone. L-Gulono-1,4-lactone + H2O <=> L-Gulonate (R02933, EC 3.1.1.17). Catalysed by gluconolactonase: JI59_08660, JI59_17395.
- D-Glucuronolactone <=> D-Glucarate. D-Glucuronolactone + NAD+ + 2 H2O <=> D-Glucarate + NADH + H+ (R02957, EC 1.2.1.3). Catalysed by aldehyde dehydrogenase (NAD+): JI59_22690, JI59_17555, JI59_20350, JI59_21495, JI59_08400, JI59_09685.
- 2,5-Dioxopentanoate <=> 2-Oxoglutarate. 2,5-Dioxopentanoate + NADP+ + H2O <=> 2-Oxoglutarate + NADPH + H+ (R00264, EC 1.2.1.3). Catalysed by aldehyde dehydrogenase (NAD+): JI59_22690, JI59_17555, JI59_20350, JI59_21495, JI59_08400, JI59_09685.

## Modules complete in this genome
- UDP-GlcA/GalA biosynthesis, UDP-Glc => UDP-GlcA => UDP-GalA (M00999)
